RNA processing > RNA surveillance > exosome complex > associated co-factor activities > SUPERKILLER (SKI) regulation complex > RNA helicase component SKI2
Lonicera japonica, MapMan bin assignment (PLAZA 5.0)

Identifier: 16.4.1.2.6.1
Parent bin: RNA processing > RNA surveillance > exosome complex > associated co-factor activities > SUPERKILLER (SKI) regulation complex

Genes assigned to this bin (1):
- Lj2A1128G41
